Pathway: Cysteine and methionine metabolism - Candida albicans
KEGG pathway cal00270
Organism: Candida albicans (Eukaryotes > Fungi > Ascomycetes > Pichiomycetes)
The steps and any description are KEGG's general ones. This genome's genes are matched to them by orthology.
Class: Metabolism > Amino acid metabolism

Cysteine and methionine are sulfur-containing amino acids. Cysteine is synthesized from serine through different pathways in different organism groups. In bacteria and plants, cysteine is converted from serine (via acetylserine) by transfer of hydrogen sulfide. In animals, methionine-derived homocysteine is used as sulfur source and its condensation product with serine (cystathionine) is converted to cysteine. Cysteine is metabolized to pyruvate in multiple routes. Methionine is an essential amino acid, which animals cannot synthesize. In bacteria and plants, methionine is synthesized from aspartate. S-Adenosylmethionine (SAM), synthesized from methionine and ATP, is a methyl group donor in many important transfer reactions including DNA methylation for regulation of gene expression. SAM may also be used to regenerate methionine in the methionine salvage pathway.

## Methionine biosynthesis, aspartate => homoserine => methionine (module M00017, complete in this genome)
Step 1: L-Aspartate => 4-Phospho-L-aspartate. ATP + L-Aspartate <=> ADP + 4-Phospho-L-aspartate (R00480, EC 2.7.2.4). Catalysed by aspartate kinase: HOM3 (CAALFM_C405540WA).
Step 2: 4-Phospho-L-aspartate => L-Aspartate 4-semialdehyde. L-Aspartate 4-semialdehyde + Orthophosphate + NADP+ <=> 4-Phospho-L-aspartate + NADPH + H+ (R02291, EC 1.2.1.11). Catalysed by aspartate-semialdehyde dehydrogenase: HOM2 (CAALFM_C202370CA).
Step 3: L-Aspartate 4-semialdehyde <=> L-Homoserine. L-Homoserine + NAD+ <=> L-Aspartate 4-semialdehyde + NADH + H+ (R01773, EC 1.1.1.3). Catalysed by homoserine dehydrogenase: HOM6 (CAALFM_C102620CA). Alternatively: L-Homoserine + NADP+ <=> L-Aspartate 4-semialdehyde + NADPH + H+ (R01775, EC 1.1.1.3). Catalysed by homoserine dehydrogenase: HOM6.
Step 4: L-Homoserine <=> O-Succinyl-L-homoserine. Succinyl-CoA + L-Homoserine <=> CoA + O-Succinyl-L-homoserine (R01777, EC 2.3.1.46). Catalysed by homoserine O-acetyltransferase/O-succinyltransferase: MET2 (CAALFM_CR02170WA).
Step 5: O-Succinyl-L-homoserine => L-Cystathionine. O-Succinyl-L-homoserine + L-Cysteine <=> L-Cystathionine + Succinate (R03260, EC 2.5.1.48). Catalysed by cystathionine gamma-synthase: STR2 (CAALFM_C103760CA).
Step 6: From the product of step 3: L-Homoserine => O-Phospho-L-homoserine. ATP + L-Homoserine <=> ADP + O-Phospho-L-homoserine (R01771, EC 2.7.1.39). Catalysed by homoserine kinase: THR1 (CAALFM_C500650CA).
Step 7: O-Phospho-L-homoserine => L-Cystathionine. Reaction R13363. No gene is listed for this step.
Step 8: L-Cystathionine => L-Homocysteine. L-Cystathionine + H2O <=> L-Homocysteine + Ammonia + Pyruvate (R01286, EC 4.4.1.13). Catalysed by cysteine-S-conjugate beta-lyase: CaO19.2092 (CAALFM_C200390CA).
Step 9: L-Homocysteine => L-Methionine. 5-Methyltetrahydropteroyltri-L-glutamate + L-Homocysteine <=> Tetrahydropteroyltri-L-glutamate + L-Methionine (R04405, EC 2.1.1.14). Catalysed by 5-methyltetrahydropteroyltriglutamate--homocysteine methyltransferase: MET6 (CAALFM_CR01620CA).

## Methionine salvage pathway (module M00034, complete in this genome)
Step 1: L-Methionine => S-Adenosyl-L-methionine. Orthophosphate + Diphosphate + S-Adenosyl-L-methionine <=> ATP + L-Methionine + H2O (R00177, EC 2.5.1.6). Catalysed by S-adenosylmethionine synthetase: SAM2 (CAALFM_C111450CA).
Step 2: S-Adenosyl-L-methionine => S-Adenosylmethioninamine. S-Adenosyl-L-methionine + H+ <=> S-Adenosylmethioninamine + CO2 (R00178, EC 4.1.1.50). Catalysed by S-adenosylmethionine decarboxylase: SPE2 (CAALFM_C500700CA).
Step 3: S-Adenosylmethioninamine => 5'-Methylthioadenosine. S-Adenosylmethioninamine + Putrescine <=> 5'-Methylthioadenosine + Spermidine (R01920, EC 2.5.1.16). Catalysed by spermidine synthase: SPE3 (CAALFM_C206960WA).
Step 4: 5'-Methylthioadenosine => 5-Methylthio-D-ribose. Reaction R01401. No gene is listed for this step.
Step 5: 5-Methylthio-D-ribose => S-Methyl-5-thio-D-ribose 1-phosphate. Reaction R04143. No gene is listed for this step.
- Alternative to steps 4-5: 5'-Methylthioadenosine => S-Methyl-5-thio-D-ribose 1-phosphate. 5'-Methylthioadenosine + Orthophosphate <=> Adenine + S-Methyl-5-thio-D-ribose 1-phosphate (R01402, EC 2.4.2.28). Catalysed by 5'-methylthioadenosine phosphorylase: MEU1 (CAALFM_C303790WA).
Step 6: S-Methyl-5-thio-D-ribose 1-phosphate <=> S-Methyl-5-thio-D-ribulose 1-phosphate (R04420, EC 5.3.1.23). Catalysed by methylthioribose-1-phosphate isomerase: CaO19.2008 (CAALFM_C201160WA).
Step 7: S-Methyl-5-thio-D-ribulose 1-phosphate => 2,3-Diketo-5-methylthiopentyl-1-phosphate. S-Methyl-5-thio-D-ribulose 1-phosphate <=> 2,3-Diketo-5-methylthiopentyl-1-phosphate + H2O (R07392, EC 4.2.1.109). Catalysed by methylthioribulose-1-phosphate dehydratase: CaO19.4306 (CAALFM_C502820CA).
Step 8: 2,3-Diketo-5-methylthiopentyl-1-phosphate => 2-Hydroxy-3-keto-5-methylthiopentenyl-1-phosphate. Reaction R07393. No gene is listed for this step.
Step 9: 2-Hydroxy-3-keto-5-methylthiopentenyl-1-phosphate => 1,2-Dihydroxy-5-(methylthio)pent-1-en-3-one. Reaction R07394. No gene is listed for this step.
- Alternative to steps 8-9: 2,3-Diketo-5-methylthiopentyl-1-phosphate => 1,2-Dihydroxy-5-(methylthio)pent-1-en-3-one. 2,3-Diketo-5-methylthiopentyl-1-phosphate + H2O <=> 1,2-Dihydroxy-5-(methylthio)pent-1-en-3-one + Orthophosphate (R07395, EC 3.1.3.77). Catalysed by enolase-phosphatase E1: CaO19.1495 (CAALFM_C201860CA).
Step 10: 1,2-Dihydroxy-5-(methylthio)pent-1-en-3-one => 4-Methylthio-2-oxobutanoic acid. 1,2-Dihydroxy-5-(methylthio)pent-1-en-3-one + Oxygen <=> 4-Methylthio-2-oxobutanoic acid + Formate (R07364, EC 1.13.11.54). Catalysed by 1,2-dihydroxy-3-keto-5-methylthiopentene dioxygenase: CaO19.2306 (CAALFM_C111100WA).
Step 11: 4-Methylthio-2-oxobutanoic acid => L-Methionine. Reaction R07396 or R12507. No gene is listed for this step.

## Cysteine biosynthesis, homocysteine + serine => cysteine (module M00338, complete in this genome)
Step 1: L-Serine + L-Homocysteine => L-Cystathionine. L-Serine + L-Homocysteine <=> L-Cystathionine + H2O (R01290, EC 4.2.1.22). Catalysed by cystathionine beta-synthase: CYS4 (CAALFM_C101870CA).
Step 2: L-Cystathionine <=> L-Cysteine. L-Cystathionine + H2O <=> L-Cysteine + Ammonia + 2-Oxobutanoate (R01001, EC 4.4.1.1). Catalysed by cystathionine gamma-lyase: CYS3 (CAALFM_CR08340WA).

## Further reactions
- S-Adenosyl-L-homocysteine => L-Homocysteine. S-Adenosyl-L-homocysteine + H2O <=> Adenosine + L-Homocysteine (R00192, EC 3.13.2.1). Catalysed by adenosylhomocysteinase: SAH1 (CAALFM_C504270CA).
- O-Acetyl-L-serine + Hydrogen sulfide => L-Cysteine. O-Acetyl-L-serine + Hydrogen sulfide <=> L-Cysteine + Acetate (R00897, EC 2.5.1.47). Catalysed by cysteine synthase: CaO19.5574 (CAALFM_C602960WA), CaO19.7152 (CAALFM_C704210CA); O-acetylhomoserine/O-acetylserine sulfhydrylase: MET15 (CAALFM_C400200CA).
- S-Adenosylmethioninamine => 5'-Methylthioadenosine. S-Adenosylmethioninamine + Spermidine <=> 5'-Methylthioadenosine + Spermine (R02869, EC 2.5.1.22). Catalysed by spermine synthase: CaO19.4960 (CAALFM_C113330CA).
- 1,2-Dihydroxy-5-(methylthio)pent-1-en-3-one => 3-(Methylthio)propanoate. 1,2-Dihydroxy-5-(methylthio)pent-1-en-3-one + Oxygen <=> 3-(Methylthio)propanoate + Formate + CO (R07363, EC 1.13.11.53). Catalysed by 1,2-dihydroxy-3-keto-5-methylthiopentene dioxygenase: CaO19.2306.
- L-Homocysteine => L-Methionine. S-Methyl-L-methionine + L-Homocysteine <=> 2 L-Methionine (R11063, EC 2.1.1.10). Catalysed by homocysteine S-methyltransferase: SAM4 (CAALFM_C108410CA).
- L-Homoserine => O-Acetyl-L-homoserine. Acetyl-CoA + L-Homoserine <=> CoA + O-Acetyl-L-homoserine (R01776, EC 2.3.1.31). Catalysed by homoserine O-acetyltransferase/O-succinyltransferase: MET2.
- O-Acetyl-L-homoserine => L-Homocysteine. O-Acetyl-L-homoserine + Thiosulfate + Thioredoxin + H+ <=> L-Homocysteine + Sulfite + Thioredoxin disulfide + Acetate (R02026). Catalysed by cystathionine gamma-synthase: STR2.
- O-Acetyl-L-homoserine => L-Cystathionine. O-Acetyl-L-homoserine + L-Cysteine <=> L-Cystathionine + Acetate (R03217, EC 2.5.1.48). Catalysed by cystathionine gamma-synthase: STR2.
- O-Succinyl-L-homoserine => 2-Oxobutanoate. O-Succinyl-L-homoserine + H2O <=> 2-Oxobutanoate + Succinate + Ammonia (R00999, EC 2.5.1.48). Catalysed by cystathionine gamma-synthase: STR2.
- 2-Oxobutanoate <=> (S)-2-Aminobutanoate. (S)-2-Aminobutanoate + 2-Oxoglutarate <=> 2-Oxobutanoate + L-Glutamate (R10991, EC 2.6.1.42). Catalysed by branched-chain amino acid aminotransferase: BAT21 (CAALFM_C204230WA), BAT22 (CAALFM_C305590CA).
- (S)-2-Aminobutanoate => gamma-L-Glutamyl-L-2-aminobutyrate. ATP + L-Glutamate + (S)-2-Aminobutanoate <=> ADP + Orthophosphate + gamma-L-Glutamyl-L-2-aminobutyrate (R10993, EC 6.3.2.2). Catalysed by glutamate---cysteine ligase catalytic subunit: GCS1 (CAALFM_C107880CA).
- gamma-L-Glutamyl-L-2-aminobutyrate => Ophthalmate. ATP + gamma-L-Glutamyl-L-2-aminobutyrate + Glycine <=> ADP + Orthophosphate + Ophthalmate (R10994, EC 6.3.2.3). Catalysed by glutathione synthase: GSH2 (CAALFM_CR08370WA).
- O-Succinyl-L-homoserine => L-Homocysteine. O-Succinyl-L-homoserine + Hydrogen sulfide <=> L-Homocysteine + Succinate (R01288, EC 2.5.1.48). Catalysed by cystathionine gamma-synthase: STR2.
- L-Cysteine <=> Pyruvate. L-Cysteine + H2O <=> Hydrogen sulfide + Pyruvate + Ammonia (R00782, EC 4.4.1.1, 4.4.1.13). Catalysed by cystathionine gamma-lyase: CYS3; cysteine-S-conjugate beta-lyase: CaO19.2092.
- L-Cysteine => 3-Sulfino-L-alanine. L-Cysteine + Oxygen <=> 3-Sulfino-L-alanine (R00893, EC 1.13.11.20). Catalysed by cysteine dioxygenase: CDG1 (CAALFM_CR09180WA).
- 3-Sulfino-L-alanine => 3-Sulfinylpyruvate. 3-Sulfino-L-alanine + 2-Oxoglutarate <=> 3-Sulfinylpyruvate + L-Glutamate (R02619, EC 2.6.1.1). Catalysed by aspartate aminotransferase, cytoplasmic: AAT22 (CAALFM_C401200CA), AAT21 (CAALFM_CR07620WA); aspartate aminotransferase, mitochondrial: AAT1 (CAALFM_C205250CA).
- Mercaptopyruvate => Pyruvate. Mercaptopyruvate + Thioredoxin <=> Hydrogen sulfide + Pyruvate + Thioredoxin disulfide (R03105, EC 2.8.1.2). Catalysed by thiosulfate/3-mercaptopyruvate sulfurtransferase: CaO19.1356 (CAALFM_C209960WA).
- L-Cysteine <=> Mercaptopyruvate. L-Cysteine + 2-Oxoglutarate <=> Mercaptopyruvate + Glutamate (R00896, EC 2.6.1.1). Catalysed by aspartate aminotransferase, cytoplasmic: AAT22, AAT21; aspartate aminotransferase, mitochondrial: AAT1.
- L-Cysteate <=> 3-Sulfopyruvate. L-Cysteate + 2-Oxoglutarate <=> 3-Sulfopyruvate + L-Glutamate (R02433, EC 2.6.1.1). Catalysed by aspartate aminotransferase, cytoplasmic: AAT22, AAT21; aspartate aminotransferase, mitochondrial: AAT1.
- L-Cystine => Thiocysteine. L-Cystine + H2O <=> Pyruvate + Ammonia + Thiocysteine (R02408, EC 4.4.1.1, 4.4.1.13). Catalysed by cystathionine gamma-lyase: CYS3; cysteine-S-conjugate beta-lyase: CaO19.2092.
- L-Serine => Dehydroalanine. L-Serine <=> Dehydroalanine + H2O (R00590, EC 4.3.1.17). Catalysed by L-serine/L-threonine ammonia-lyase: CHA1 (CAALFM_C201270WA), CaO19.7404 (CAALFM_C306280WA).
- O-Phospho-L-serine <=> 3-Phosphonooxypyruvate. O-Phospho-L-serine + 2-Oxoglutarate <=> 3-Phosphonooxypyruvate + L-Glutamate (R04173, EC 2.6.1.52). Catalysed by phosphoserine aminotransferase: SER1 (CAALFM_C206210CA).
- 3-Phosphonooxypyruvate <=> 3-Phospho-D-glycerate. 3-Phospho-D-glycerate + NAD+ <=> 3-Phosphonooxypyruvate + NADH + H+ (R01513, EC 1.1.1.95). Catalysed by D-3-phosphoglycerate dehydrogenase / 2-oxoglutarate reductase: SER33 (CAALFM_C112030WA).
- O-Phospho-L-serine => L-Cysteine. O-Phospho-L-serine + Hydrogen sulfide <=> L-Cysteine + Orthophosphate (R07274, EC 2.5.1.47). Catalysed by cysteine synthase: CaO19.5574, CaO19.7152.
- L-Methionine S-oxide => L-Methionine. L-Methionine + Thioredoxin disulfide + H2O <=> L-Methionine S-oxide + Thioredoxin (R02025, EC 1.8.4.14). Catalysed by L-methionine (R)-S-oxide reductase: CaO19.5553 (CAALFM_C602800WA).
- (2R)-3-Sulfolactate <=> 3-Sulfopyruvate. (2R)-3-Sulfolactate + NAD+ <=> 3-Sulfopyruvate + NADH + H+ (R07136, EC 1.1.1.37). Catalysed by malate dehydrogenase: MDH1-3 (CAALFM_C210480WA), MDH1-1 (CAALFM_C401900CA), MDH1 (CAALFM_CR00540CA).

## Other genes on the map
- ARO8 (CAALFM_C200340CA): bifunctional 2-aminoadipate transaminase/aromatic-amino-acid:2-oxoglutarate transaminase [K00838; EC 2.6.1.57, 2.6.1.39, 2.6.1.27, 2.6.1.5]

## Compounds on the reference map, across all species
S-Adenosyl-L-methionine; S-Adenosyl-L-homocysteine; Pyruvate; L-Alanine; L-Aspartate; Glutathione; Sulfate; L-Serine; L-Methionine; Sulfite; L-Cysteine; 2-Oxobutanoate; L-Homocysteine; 5'-Methylthioadenosine; 3-Phospho-D-glycerate; L-Homoserine; Hydrogen sulfide; Methanethiol; L-Aspartate 4-semialdehyde; L-Cystine; L-Cysteate; 3-Sulfino-L-alanine; D-Cysteine; Mercaptopyruvate; O-Acetyl-L-serine; O-Phospho-L-serine; O-Acetyl-L-homoserine; O-Phospho-L-homoserine; O-Succinyl-L-homoserine; S-Adenosylmethioninamine; 4-Methylthio-2-oxobutanoic acid; 1-Aminocyclopropane-1-carboxylate; L-Homocystine; Thiocysteine; Dehydroalanine; L-Cystathionine; (S)-2-Aminobutanoate; L-Methionine S-oxide; 4-Phospho-L-aspartate; 5-Methylthio-D-ribose; N-Formylmethionine; 3-Phosphonooxypyruvate; S-Inosyl-L-homocysteine; S-Ribosyl-L-homocysteine; S-Methyl-5-thio-D-ribose 1-phosphate; S-Methyl-5-thio-D-ribulose 1-phosphate; Nicotianamine; Aminoacyl-L-methionine; S-Glutathionyl-L-cysteine; 3-Sulfinylpyruvate; 3-Sulfopyruvate; 3-Mercaptolactate; S-Sulfo-L-cysteine; Ethylene; 3-(Methylthio)propanoate; Sulfur dioxide; 1-Deoxy-D-xylulose 5-phosphate; HSO3-; (S)-3-Sulfolactate; (2R)-3-Sulfolactate; 1,2-Dihydroxy-5-(methylthio)pent-1-en-3-one; 2,3-Diketo-5-methylthiopentyl-1-phosphate; 2-Hydroxy-3-keto-5-methylthiopentenyl-1-phosphate; N-Acyl-L-homoserine lactone; 5'-S-Methyl-5'-thioinosine; gamma-L-Glutamyl-L-2-aminobutyrate; Ophthalmate; S-Methyl-1-thio-D-xylulose 5-phosphate

## Modules complete in this genome
- Methionine salvage pathway (M00034)
- Cysteine biosynthesis, homocysteine + serine => cysteine (M00338)
- Methionine biosynthesis, aspartate => homoserine => methionine (M00017)

## Related pathways
- Glycolysis / Gluconeogenesis; Alanine, aspartate and glutamate metabolism; Glycine, serine and threonine metabolism; Valine, leucine and isoleucine biosynthesis; Taurine and hypotaurine metabolism; Glutathione metabolism; Pyruvate metabolism; Propanoate metabolism; Pantothenate and CoA biosynthesis; Terpenoid backbone biosynthesis; Sulfur metabolism

## References
- Sekowska A et al. Bacterial variations on the methionine salvage pathway. BMC Microbiol 4:9 (2004) doi:10.1186/1471-2180-4-9
- Ashida H et al. A functional link between RuBisCO-like protein of Bacillus and photosynthetic RuBisCO. Science 302:286-90 (2003) doi:10.1126/science.1086997
- Sekowska A and Danchin A. The methionine salvage pathway in Bacillus subtilis. BMC Microbiol 2:8 (2002) doi:10.1186/1471-2180-2-8
- Berger BJ et al. Methionine regeneration and aminotransferases in Bacillus subtilis, Bacillus cereus, and Bacillus anthracis. J Bacteriol 185:2418-31 (2003) doi:10.1128/JB.185.8.2418-2431.2003
- Goyer A et al. Functional characterization of a methionine gamma-lyase in Arabidopsis and its implication in an alternative to the reverse trans-sulfuration pathway. Plant Cell Physiol 48:232-42 (2007) doi:10.1093/pcp/pcl055
- Rebeille F et al. Methionine catabolism in Arabidopsis cells is initiated by a gamma-cleavage process and leads to S-methylcysteine and isoleucine syntheses. Proc Natl Acad Sci U S A 103:15687-92 (2006) doi:10.1073/pnas.0606195103
- Pirkov I et al. A complete inventory of all enzymes in the eukaryotic methionine salvage pathway. FEBS J 275:4111-20 (2008) doi:10.1111/j.1742-4658.2008.06552.x
- Ashida H et al. Enzymatic characterization of 5-methylthioribulose-1-phosphate dehydratase of the methionine salvage pathway in Bacillus subtilis. Biosci Biotechnol Biochem 72:959-67 (2008) doi:10.1271/bbb.70651
- Kitabatake M et al. Cysteine biosynthesis pathway in the archaeon Methanosarcina barkeri encoded by acquired bacterial genes? J Bacteriol 182:143-5 (2000) doi:10.1128/JB.182.1.143-145.2000
- Mino K and Ishikawa K. Characterization of a novel thermostable O-acetylserine sulfhydrylase from Aeropyrum pernix K1. J Bacteriol 185:2277-84 (2003) doi:10.1128/JB.185.7.2277-2284.2003
- Tanabe S. Development of assay methods for endogenous inorganic sulfur compounds and sulfurtransferases and evaluation of the physiological functions of bound sulfur. Yakugaku Zasshi 128:881-900 (2008) doi:10.1248/yakushi.128.881
- Nishizuka Y et al. [Cellular Functions and Metabolic Maps] (In Japanese) Tokyo Kagaku Dojin (1997)
- Gutierrez JA et al. Transition state analogs of 5'-methylthioadenosine nucleosidase disrupt quorum sensing. Nat Chem Biol 5:251-7 (2009) doi:10.1038/nchembio.153
